One subsystem of EMBL GEMs Pseudoruegeria aquimaris CECT 7680, a genome-scale metabolic model of Pseudoruegeria aquimaris CECT 7680: 6 reactions and 4 genes.
The model file names no subsystems; reactions are grouped by the subsystem or pathway that their identifiers have in BiGG, VMH, KEGG or MetaCyc, so a group may be only a fragment of its pathway.

1. Acetyl CoA C acyltransferase  decanoyl CoA, EC 2.3.1.16
   Acetyl-CoA + Decanoyl CoA ⇌ 3-Oxododecanoyl-CoA + CoA  (cytosol)

2. Acetyl CoA C acyltransferase  dodecanoyl CoA
   Acetyl-CoA + Dodecanoyl CoA n C120CoA ⇌ 3-Oxotetradecanoyl-CoA + CoA  (cytosol)

3. Acyl CoA dehydrogenase  2 methylbutnoyl CoA, EC 1.3.99.2
   O2 + 2 2-Methylbutanoyl-CoA → 2 H2O + 2 Trans-2-Methylbut-2-enoyl-CoA  (cytosol)
   Genes: WP_085866723.1

4. Acyl CoA dehydrogenase  decanoyl CoA, EC 1.1.1, 1.3.99.3
   NAD+ + Decanoyl CoA ⇌ Trans-Dec-2-enoyl-CoA + H+ + NADH  (cytosol)
   Genes: WP_085866723.1 or WP_085869940.1

5. Acyl CoA dehydrogenase  dodecanoyl CoA
   NAD+ + Dodecanoyl CoA n C120CoA ⇌ H+ + NADH + Trans Dodec 2 enoyl CoA  (cytosol)
   Genes: WP_085866723.1 or WP_085869940.1

6. B-ketoacyl synthetase (n-C14:0), EC 2.3.1.41
   Acetyl-CoA + 17 H+ + 6 Malonyl-CoA + 12 NADPH → 6 CO2 + 7 CoA + 5 H2O + 12 NADP+ + Tetradecanoate (n-C14:0)  (cytosol)
   Genes: WP_085866665.1 and WP_085866789.1

Genes: WP_085866723.1, WP_085869940.1, WP_085866665.1, WP_085866789.1

Subsystem: Lipids